Organism: Desulfacinum infernum DSM 9756. Proteins placed by automatic annotation (unreviewed entries).

Sub-pathway: L-threonine from L-aspartate
Step 1 of 5: aspartate kinase (EC 2.7.2.4). Genes: SAMN02745206_02210 (A0A1M5CHS6)
  L-aspartate + ATP = 4-phospho-L-aspartate + ADP [RHEA:23776]
Step 2 of 5: aspartate-semialdehyde dehydrogenase (EC 1.2.1.11). Genes: asd (SAMN02745206_03038, A0A1M5G292)
  L-aspartate 4-semialdehyde + phosphate + NADP(+) = 4-phospho-L-aspartate + NADPH + H(+) [RHEA:24284]
Step 3 of 5: homoserine dehydrogenase (EC 1.1.1.3). Genes: SAMN02745206_01522 (A0A1M4ZNW8), SAMN02745206_01809 (A0A1M5B124)
  L-homoserine + NADP(+) = L-aspartate 4-semialdehyde + NADPH + H(+) [RHEA:15761]
Step 5 of 5: threonine synthase (EC 4.2.3.1). Genes: SAMN02745206_02577 (A0A1M5E6I9)
  O-phospho-L-homoserine + H2O = L-threonine + phosphate [RHEA:10840]

Pathway: L-threonine biosynthesis (amino-acid biosynthesis) in Desulfacinum infernum DSM 9756.
